Alternate Carbon Metabolism in Renibacterium salmoninarum ATCC 33209
Subsystem of EMBL GEMs Renibacterium salmoninarum ATCC 33209, a genome-scale metabolic model of Renibacterium salmoninarum ATCC 33209. It holds 50 reactions and 48 genes.
The model file names no subsystems; reactions are grouped by the subsystem or pathway that their identifiers have in BiGG, VMH, KEGG or MetaCyc, so a group may be only a fragment of its pathway.

- 5-Dehydro-D-gluconate + H+ + NADPH <-> D-Gluconate + NADP+ in the cytosol. 5-dehydro-D-gluconate reductase (EC 1.1.1.69), encoded by WP_041685889.1.
- ATP + D-Gluconate -> 6-Phospho-D-gluconate + ADP + H+ in the cytosol. Gluconokinase (EC 2.7.1.12), encoded by WP_012245418.1.
- Arbutin 6-phosphate + H2O -> D-Glucose 6-phosphate + Hydroquinone in the cytosol. Arbutin 6-phosphate glucohydrolase (EC 3.2.1.86), encoded by WP_041684874.1.
- D-Glucose 1-phosphate <-> D-Glucose 6-phosphate in the cytosol. Phosphoglucomutase (EC 5.4.2.5), encoded by WP_012245445.1.
- D-Glucose 6-phosphate + UDPglucose -> H+ + Alpha,alpha'-Trehalose 6-phosphate + UDP in the cytosol. Alpha,alpha-trehalose-phosphate synthase (UDP-forming) (EC 2.4.1.15), encoded by WP_012243901.1.
- H2O + Alpha,alpha'-Trehalose 6-phosphate -> Phosphate + Trehalose in the cytosol. Trehalose-phosphatase (EC 3.1.3.12), encoded by WP_049758768.1.
- Trehalose <-> Maltose in the cytosol. Maltose trehalose isomerase (EC 5.4.99.16), no gene assigned.
- N-acetylmuramate 6-phosphate + H2O -> N-Acetyl-D-glucosamine 6-phosphate + D-Lactate in the cytosol. N-acetylmuramate 6-phosphate hydrolase (EC 4.2.1.126), encoded by WP_012243699.1.
- N-Acetyl-D-glucosamine 6-phosphate + H2O -> Acetate + D-Glucosamine 6-phosphate in the cytosol. N-acetylglucosamine-6-phosphate deacetylase (EC 3.5.1.25), encoded by WP_041684544.1.
- D-Glucosamine 6-phosphate + H2O -> D-Fructose 6-phosphate + Ammonium in the cytosol. Glucosamine-6-phosphate deaminase (EC 3.5.99.6), encoded by WP_012244750.1 or WP_041684548.1.
- D-Mannose 6-phosphate <-> D-Fructose 6-phosphate in the cytosol. Mannose-6-phosphate isomerase (EC 5.3.1.8), encoded by WP_012246392.1.
- H2O + NAD+ + Phenylacetaldehyde <-> 2 H+ + NADH + Phenylacetic acid in the cytosol. Aldehyde dehydrogenase (phenylacetaldehyde, NAD) (EC 1.2.1.5), encoded by WP_012244050.1.
- ATP + CoA + Phenylacetic acid -> AMP + Phenylacetyl-CoA + Diphosphate in the cytosol. Phenylacetate-CoA ligase (EC 6.2.1.30), encoded by WP_012246053.1.
- H+ + NADPH + O2 + Phenylacetyl-CoA -> H2O + NADP+ + Ring 1,2-epoxyphenylacetyl-CoA in the cytosol. Ring 1,2-phenylacetyl-CoA epoxidase (NADPH), encoded by WP_012246038.1 and WP_012246039.1 and WP_012246040.1 and WP_012246041.1 and WP_012246042.1.
- Ring 1,2-epoxyphenylacetyl-CoA <-> 2-oxepin-2(3H)-ylideneacetyl-CoA in the cytosol. Ring 1,2-epoxyphenylacetyl-CoA isomerase (oxepin-CoA forming), no gene assigned.
- 2-oxepin-2(3H)-ylideneacetyl-CoA + 2 H2O + NADP+ -> 3-oxo-5,6-dehydrosuberyl-CoA + 2 H+ + NADPH in the cytosol. Oxepin-CoA hydrolase/ 3-oxo-5,6-dehydrosuberyl-CoA semialdehyde dehydrogenase (NADP+), encoded by WP_049758783.1.
- 3-oxo-5,6-dehydrosuberyl-CoA + CoA -> 2,3-dehydroadipyl-CoA + Acetyl-CoA in the cytosol. 3-oxo-5,6-dehydrosuberyl-CoA thiolase (EC 2.3.1.223), no gene assigned.
- 2,3-dehydroadipyl-CoA + H2O <-> (3S)-3-Hydroxyadipyl-CoA in the cytosol. 2,3-dehydroadipyl-CoA hydratase (EC 4.2.1.17), encoded by WP_012243645.1 or WP_012245774.1 or WP_080503821.1.
- (3S)-3-Hydroxyadipyl-CoA + NAD+ <-> H+ + NADH + 3-Oxoadipyl-CoA in the cytosol. 3-hydroxyadipyl-CoA dehydrogenase (NAD+) (EC 1.1.1.35), no gene assigned.
- Dihydroxyacetone phosphate + H2O -> Dihydroxyacetone + Phosphate in the cytosol. Alkaline phosphatase (EC 3.1.3.2), no gene assigned.
- Allantoate + 2 H+ + 2 H2O -> CO2 + 2 Ammonium + (-)-Ureidoglycolate in the cytosol. Allantoate amidohydrolase (EC 3.5.3.9), encoded by WP_012244743.1.
- H2O + 6pgg c -> D-Glucose 6-phosphate + D-Glucose in the cytosol. 6-phospho-beta-glucosidase, encoded by WP_041684874.1.
- Cytidine + H2O -> Cytosine + D-Ribose in the cytosol. Cytidine hydrolase (EC 3.2.2.8), encoded by WP_012246561.1.
- ATP + D-Ribose -> ADP + H+ + Alpha-D-Ribose 5-phosphate in the cytosol. Ribokinase (EC 2.7.1.15), encoded by WP_012245110.1 or WP_012246564.1.
- 2-Dehydro-3-deoxy-D-gluconate + ATP -> 2-Dehydro-3-deoxy-D-gluconate 6-phosphate + ADP + H+ in the cytosol. 2-dehydro-3-deoxygluconokinase (EC 2.7.1.45), encoded by WP_041684391.1.
- 2,4-Dihydroxyhept-2-enedioate -> Pyruvate + Succinic semialdehyde in the cytosol. 2,4-dihydroxyhept-2-ene-1,7-dioic acid aldolase (EC 4.1.2.52), no gene assigned.
- Methylisocitrate <-> Pyruvate + Succinate in the cytosol. Methylisocitrate lyase (EC 4.1.3.30), encoded by WP_012244266.1.
- ATP + Deoxyribose -> 2-Deoxy-D-ribose 5-phosphate + ADP + H+ in the cytosol. Deoxyribokinase (EC 2.7.1.15), encoded by WP_012245110.1.
- 2-Deoxy-D-ribose 5-phosphate -> Acetaldehyde + Glyceraldehyde 3-phosphate in the cytosol. Deoxyribose-phosphate aldolase (EC 4.1.2.4), encoded by WP_012246333.1.
- ATP + D-Fructose 1-phosphate -> ADP + D-Fructose 1,6-bisphosphate + H+ in the cytosol. Fructose-1-phosphate kinase (EC 2.7.1.56), encoded by WP_012246501.1.
- ATP + D-Galactose <-> ADP + Alpha-D-Galactose 1-phosphate + H+ in the cytosol. Galactokinase (EC 2.7.1.6), encoded by WP_012246422.1.
- ATP + Glycerol -> ADP + Glycerol 3-phosphate + H+ in the cytosol. Glycerol kinase (EC 2.7.1.30), encoded by WP_012245351.1.
- ATP + D-Fructose -> ADP + D-Fructose 6-phosphate + H+ in the cytosol. Hexokinase (D-fructose:ATP) (EC 2.7.1.4), encoded by WP_012243558.1 or WP_012246753.1.
- H+ + Hydroxypyruvate + NADH -> (R)-Glycerate + NAD+ in the cytosol. Hydroxypyruvate reductase (NADH) (EC 1.1.1.81), encoded by WP_012244470.1.
- Myo-Inositol + NADP+ <-> H+ + NADPH + 2-Inosose in the cytosol. Ketoinositol reductase, encoded by WP_012244466.1.
- Succinyl-CoA -> (R)-Methylmalonyl-CoA in the cytosol. Methylmalonyl-CoA mutase (EC 5.4.99.2), encoded by WP_041685711.1.
- (R)-Methylmalonyl-CoA <-> (S)-Methylmalonyl-CoA in the cytosol. Methylmalonyl-CoA epimerase (EC 5.1.99.1), encoded by WP_049758957.1.
- 2-Phosphoglycolate + H2O -> Glycolate + Phosphate in the cytosol. Phosphoglycolate phosphatase (EC 3.1.3.18), encoded by WP_012245674.1.
- 2-Demethylmenaquinone 8 + Glycolate -> 2-Demethylmenaquinol 8 + Glyoxylate in the cytosol. Glycolate oxidase, no gene assigned.
- D-Mannose 1-phosphate <-> D-Mannose 6-phosphate in the cytosol. Phosphomannomutase (EC 5.4.2.8), encoded by WP_012243494.1 or WP_012245143.1 or WP_012246332.1.
- H2O + D-Mannose 6-phosphate -> D-Mannose + Phosphate in the cytosol. Mannose 6-phosphate phosphatase, encoded by WP_041685116.1.
- ATP + D-Mannose -> ADP + H+ + D-Mannose 6-phosphate in the cytosol. Hexokinase (D-mannose:ATP) (EC 2.7.1.7), no gene assigned.
- 2-Oxobutanoate + CoA + Ferredoxin (oxidized form 4:2) <-> CO2 + H+ + Propanoyl-CoA + Ferredoxin (reduced form 4:2) in the cytosol. Pyruvate synthase, no gene assigned.
- 3-Methyl-2-oxobutanoate + CoA + Ferredoxin (oxidized form 4:2) <-> CO2 + H+ + Isobutyryl-CoA + Ferredoxin (reduced form 4:2) in the cytosol. 3-methyl-2-oxobutanoate dehydrogenase (ferredoxin), no gene assigned.
- (S)-3-Methyl-2-oxopentanoate + CoA + Ferredoxin (oxidized form 4:2) <-> CO2 + H+ + 2-Methylbutanoyl-CoA + Ferredoxin (reduced form 4:2) in the cytosol. 3-methyl-2-oxopentanoate dehydrogenase (ferredoxin), no gene assigned.
- H2O + Oxaloacetate + Propanoyl-CoA -> 2-Methylcitrate + CoA + H+ in the cytosol. 2-methylcitrate synthase (EC 2.3.3.5), no gene assigned.
- Phosphate + Propanoyl-CoA -> CoA + Propanoyl phosphate in the cytosol. Phosphate acetyltransferase (EC 2.3.1.8), no gene assigned.
- ADP + Propanoyl phosphate <-> ATP + Propionate (n-C3:0) in the cytosol. Propionate kinase (EC 2.7.2.15), encoded by WP_012246050.1.
- UDPglucose <-> UDPgalactose in the cytosol. UDPglucose 4-epimerase (EC 5.1.3.2), encoded by WP_012244136.1 or WP_012244601.1 or WP_012244757.1 or WP_012244854.1.
- H2O + Uridine -> D-Ribose + Uracil in the cytosol. Uridine hydrolase (EC 3.2.2.3), encoded by WP_012246561.1.

Genes: WP_041685889.1, WP_041684874.1, WP_012243699.1, WP_041684544.1, WP_012244050.1, WP_012244743.1, WP_012246561.1, WP_041684391.1, WP_012243645.1, WP_012245774.1, WP_080503821.1, WP_012245110.1, WP_012246333.1, WP_012246501.1, WP_012244750.1, WP_041684548.1, WP_012246422.1, WP_012245351.1, WP_012245418.1, WP_012243558.1, WP_012246753.1, WP_012244470.1, WP_012244466.1, WP_012246392.1, WP_012244266.1, WP_049758957.1, WP_041685711.1, WP_041685116.1, WP_049758783.1, WP_012246038.1, WP_012246039.1, WP_012246040.1, WP_012246041.1, WP_012246042.1, WP_012246053.1, WP_012245674.1, WP_012245445.1, WP_012243494.1, WP_012245143.1, WP_012246332.1, WP_012246050.1, WP_012246564.1, WP_049758768.1, WP_012243901.1, WP_012244136.1, WP_012244601.1, WP_012244757.1, WP_012244854.1